Organism: Methylomonas denitrificans. Proteins placed by automatic annotation (unreviewed entries).

Sub-pathway: 1-deoxy-D-xylulose 5-phosphate from D-glyceraldehyde 3-phosphate and pyruvate
Step 1 of 1: 1-deoxy-D-xylulose-5-phosphate synthase (EC 2.2.1.7). Genes: dxs (JT25_015495, A0A126T6Z5), dxs (JT25_015440, A0A126T703)
  D-glyceraldehyde 3-phosphate + pyruvate + H(+) = 1-deoxy-D-xylulose 5-phosphate + CO2 [RHEA:12605]

Pathway: 1-deoxy-D-xylulose 5-phosphate biosynthesis (metabolic intermediate biosynthesis) in Methylomonas denitrificans.
